Pathway: Inositol phosphate metabolism - Salinimonas marina
KEGG pathway smaa00562
Organism: Salinimonas marina (Prokaryotes > Bacteria > other Gammaproteobacteria > Salinimonas)
The steps and any description are KEGG's general ones. This genome's genes are matched to them by orthology.
Only part of this genome's gene assignments is listed here.
Class: Metabolism > Carbohydrate metabolism

## Reactions
* 1D-myo-Inositol 3-phosphate => myo-Inositol. 1D-myo-Inositol 3-phosphate + H2O <=> myo-Inositol + Orthophosphate (R01187, EC 3.1.3.25). Catalysed by myo-inositol-1(or 4)-monophosphatase: suhB (IT774_04515).
* Inositol 1-phosphate => myo-Inositol. Inositol 1-phosphate + H2O <=> myo-Inositol + Orthophosphate (R01185, EC 3.1.3.25). Catalysed by myo-inositol-1(or 4)-monophosphatase: suhB.
* 3-Oxopropanoate => Acetyl-CoA. 3-Oxopropanoate + CoA + NAD+ <=> Acetyl-CoA + CO2 + NADH + H+ (R00705, EC 1.2.1.18, 1.2.1.27). Catalysed by malonate-semialdehyde dehydrogenase (acetylating) / methylmalonate-semialdehyde dehydrogenase: IT774_08485.
* 3-Oxopropanoate => Acetyl-CoA. 3-Oxopropanoate + CoA + NADP+ <=> Acetyl-CoA + CO2 + NADPH + H+ (R00706, EC 1.2.1.18). Catalysed by malonate-semialdehyde dehydrogenase (acetylating) / methylmalonate-semialdehyde dehydrogenase: IT774_08485.
* Glycerone phosphate => D-Glyceraldehyde 3-phosphate. D-Glyceraldehyde 3-phosphate <=> Glycerone phosphate (R01015, EC 5.3.1.1). Catalysed by triosephosphate isomerase (TIM): IT774_08895.
* myo-Inositol 4-phosphate => myo-Inositol. myo-Inositol 4-phosphate + H2O <=> myo-Inositol + Orthophosphate (R01186, EC 3.1.3.25). Catalysed by myo-inositol-1(or 4)-monophosphatase: suhB.
